Protein ubiquitination in Sarcophilus harrisii

Class: Protein modification. Proteins placed by automatic annotation (unreviewed entries).

Member: non-specific serine/threonine protein kinase (EC 2.7.11.1). Genes: DCAF1 (G3W9Y7)
  L-seryl-[protein] + ATP = O-phospho-L-seryl-[protein] + ADP + H(+) [RHEA:17989]
  L-threonyl-[protein] + ATP = O-phospho-L-threonyl-[protein] + ADP + H(+) [RHEA:46608]
Member: small monomeric GTPase (EC 3.6.5.2). Genes: RAB40C (G3W514)
  GTP + H2O = GDP + phosphate + H(+) [RHEA:19669]
Member: polynucleotide 5'-hydroxyl-kinase (EC 2.7.1.78). Genes: NOL9 (A0A7N4PHP2)
  a 5'-end dephospho-ribonucleoside-RNA + ATP = a 5'-end 5'-phospho-ribonucleoside-RNA + ADP + H(+) [RHEA:54580]
  a 5'-end dephospho-2'-deoxyribonucleoside-DNA + ATP = a 5'-end 5'-phospho-2'-deoxyribonucleoside-DNA + ADP + H(+) [RHEA:15669]
Other members. Genes: DTX3L (G3VA94), UHRF1 (G3VAX7), UHRF2 (G3VC68), SYVN1 (G3VCH3), ASB4 (G3VCL5), CUL3 (G3VDG5), HUWE1 (G3VDH6), KLHL3 (G3VDI6), ENSSHAG00000001527.2 (G3VEW0), RNF114 (G3VFV1), ENSSHAG00000021696.1 (G3VI32), RNF41 (G3VIL7), ZNRF3 (G3VIP7), NEURL2 (G3VKT6), ANAPC4 (G3VL08), SOCS2 (G3VLL2), CBLC (G3VNM8), WWP1 (G3VNS2), ASB9 (G3VPE6), RNF185 (G3VPG0), KLHL20 (G3VQ16), KLHL36 (G3VRE7), NEDD4 (G3VRS8), RBCK1 (G3VSL8), ASB7 (G3VUB7), ASB11 (G3VUN7), SHARPIN (G3VUU5), ASB2 (G3VUU9), KCTD11 (G3VVX9), DCAF13 (G3VWM4), TULP4 (G3VX17), ASB17 (G3VXA7), RNF166 (G3VYV6), ENSSHAG00000007369.2 (G3VZA1), ASB13 (G3VZU1), UBA1 (G3W031), ANAPC16 (G3W0E5), KLHL15 (G3W0G5), CBL (G3W1H1), DTX3 (G3W1W1), UBA6 (G3W225), SMURF1 (G3W2K9), UBE4B (G3W390), RNF2 (G3W3C4), ENSSHAG00000008837.2 (G3W476), ASB1 (G3W4F6), ANAPC2 (G3W5P1), UBR2 (G3W5R7), ASB15 (G3W6B9), PRPF19 (G3W6C2), HERC2 (G3W6N5), RNF40 (G3W7I1), UBE3A (G3W856), MIB1 (G3W8I0), UBR1 (G3W8M9), ASB6 (G3WB75), MIB2 (G3WC66), DTX2 (G3WCK5), CUL4B (G3WD56), RNF20 (G3WDN3), DDB1 (G3WDR5), CUL5 (G3WFH2), RAD18 (G3WGQ4), KLHL25 (G3WH87), RNF152 (G3WHX2), FBXO25 (G3WHX9), HECTD1 (G3WIP7), UBE4A (G3WJA4), SH3RF1 (G3WJE5), PARP2 (G3WJE9), SPSB3 (G3WJU3), TTC3 (G3WKZ5), CBLB (G3WLS0), WSB2 (G3WLV6), MARCHF4 (G3WM13), UBAC1 (G3WN49), FBXO32 (G3WN58), ASB3 (G3WQ81), HECW2 (G3WQL5), ASB5 (G3WQU7), MKRN1 (G3WRG2), WWP2 (G3WS44), MYCBP2 (G3WS84), ASB18 (G3WSJ4), RNF8 (G3WST2), RNF182 (G3WSW6), FBXO9 (G3WSY5), DTX1 (G3WTH7), ENSSHAG00000015954.2 (G3WTP1), SPSB2 (G3WU31), NEDD4L (G3WUL4), ANAPC5 (G3WVJ3), SKP1 (G3WVY6), FITM1 (G3WW51), CUL4A (G3WWG3), FBXO31 (G3WWU0), ASB14 (G3WXV9), ITCH (G3WYP2), CUL2 (G3WYU5), CUL1 (G3WZI9), UBA7 (G3X040), SOCS7 (G3X0A3), FBXO5 (G3X0J4), UBR3 (G3X102), SPSB4 (G3X144), TRIP12 (G3X189), SIAH2 (G3X1Z3), MYLIP (G3X2C3), RNF146 (G3X2Z1), ENSSHAG00000026384.1 (A0A7N4NG87), ENSSHAG00000021562.1 (A0A7N4NHR4), ENSSHAG00000030445.1 (A0A7N4NI03), HECW1 (A0A7N4NKN7), SOCS5 (A0A7N4NLB7), RNF5 (A0A7N4NM14), RNF170 (A0A7N4NMP2), WSB1 (A0A7N4NMX5), ASB12 (A0A7N4NN75), NOL9 (A0A7N4NPY6), DTX4 (A0A7N4NRJ9), ENSSHAG00000022810.1 (A0A7N4NS52), LOC100929620 (A0A7N4NSF8), PELI1 (A0A7N4NUU8), CBLL1 (A0A7N4NZ00), ENSSHAG00000031230.1 (A0A7N4NZS0), RNF138 (A0A7N4P0F0), FBXL5 (A0A7N4P4U4), LTN1 (A0A7N4P540), SH3RF3 (A0A7N4P711), CISH (A0A7N4P7V8), KCTD21 (A0A7N4P7Z4), ENSSHAG00000029201.1 (A0A7N4P8X8), SPSB1 (A0A7N4PE26), RNF125 (A0A7N4PEW0), ENSSHAG00000003574.2 (A0A7N4PHA9), ENSSHAG00000022321.1 (A0A7N4PHH1), SOCS3 (A0A7N4PJA9), SOCS1 (A0A7N4PKG2), ENSSHAG00000024535.1 (A0A7N4PMW2), ASB8 (A0A7N4PN16), TRAF6 (A0A7N4PPL3), ASB10 (A0A7N4PPQ6), FBXO43 (A0A7N4PQX6), PELI2 (A0A7N4PWC3), ENSSHAG00000024663.1 (A0A7N4PY62), SPOP (A0A7N4PZC1), SOCS4 (A0A7N4Q0G7), MARCHF9 (A0A7N4Q0W0), LOC100921739 (A0A7N4Q1D5), CRBN (A0A7N4UZ53), SOCS6 (A0A7N4V216), LOC111721638 (A0A7N4V410), KEAP1 (A0A7N4V479), MARCHF11 (A0A7N4V4P8), RNF43 (A0A7N4V6E3), RNF126 (A0A7N4V6W9)
